L-threonine biosynthesis in Dulcicalothrix desertica PCC 7102

Class: Amino-acid biosynthesis. Proteins placed by automatic annotation (unreviewed entries).

Sub-pathway: L-threonine from L-aspartate
Step 1 of 5: aspartate kinase (EC 2.7.2.4). Genes: DSM106972_082320 (A0A433UVX9)
  L-aspartate + ATP = 4-phospho-L-aspartate + ADP [RHEA:23776]
Step 2 of 5: aspartate-semialdehyde dehydrogenase (EC 1.2.1.11). Genes: asd (DSM106972_060700, A0A433V8Z7)
  L-aspartate 4-semialdehyde + phosphate + NADP(+) = 4-phospho-L-aspartate + NADPH + H(+) [RHEA:24284]
Step 3 of 5: homoserine dehydrogenase (EC 1.1.1.3). Genes: thrA (DSM106972_002910, A0A3S1BDE2)
  L-homoserine + NADP(+) = L-aspartate 4-semialdehyde + NADPH + H(+) [RHEA:15761]
Step 4 of 5: homoserine kinase (EC 2.7.1.39). Genes: thrB (DSM106972_089580, A0A433UP73)
  L-homoserine + ATP = O-phospho-L-homoserine + ADP + H(+) [RHEA:13985]
Step 5 of 5: threonine synthase (EC 4.2.3.1). Genes: thrC (DSM106972_056900, A0A3S1IUS3)
  O-phospho-L-homoserine + H2O = L-threonine + phosphate [RHEA:10840]
